Cellular respiration > glycolysis > plastidial glycolysis
Arabidopsis thaliana, MapMan bin assignment (Mercator4 X4, Ensembl Plants 39)

Identifier: 2.1.2
Parent bin: Cellular respiration > glycolysis
Child terms with annotated genes: Cellular respiration > glycolysis > plastidial glycolysis > fructose-1,6-bisphosphate aldolase (2); Cellular respiration > glycolysis > plastidial glycolysis > triosephosphate isomerase (1); Cellular respiration > glycolysis > plastidial glycolysis > phosphoglycerate kinase (2); Cellular respiration > glycolysis > plastidial glycolysis > phosphoglycerate mutase (2)

Cellular respiration > glycolysis > plastidial glycolysis > fructose-1,6-bisphosphate aldolase (2):
FBA1, FBA2

Cellular respiration > glycolysis > plastidial glycolysis > triosephosphate isomerase (1):
- TIM (triosephosphate isomerase)

Cellular respiration > glycolysis > plastidial glycolysis > phosphoglycerate kinase (2):
AT1G56190, PGK1

Cellular respiration > glycolysis > plastidial glycolysis > phosphoglycerate mutase (2):
AT1G22170, PGM
